Organism: Gynuella sunshinyii YC6258. Proteins placed by automatic annotation (unreviewed entries).

Sub-pathway: UDP from UMP (UMPK route)
Step 1 of 1: UMP kinase (EC 2.7.4.22). Genes: pyrH (YC6258_02637, A0A0C5V5G2)
  UMP + ATP = UDP + ADP [RHEA:24400]

Sub-pathway: CTP from UDP
Step 2 of 2: CTP synthase (glutamine hydrolyzing) (EC 6.3.4.2). Genes: YC6258_02749 (A0A0C5VJH9)
  UTP + L-glutamine + ATP + H2O = CTP + L-glutamate + ADP + phosphate + 2 H(+) [RHEA:26426]
Step 2 of 2: CTP synthase (glutamine hydrolyzing) (EC 6.3.4.2). Genes: pyrG (YC6258_02654, A0A0C5VJ66)
  UTP + L-glutamine + ATP + H2O = CTP + L-glutamate + ADP + phosphate + 2 H(+) [RHEA:26426]
  UTP + NH4(+) + ATP = CTP + ADP + phosphate + 2 H(+) [RHEA:16597]
  L-glutamine + H2O = L-glutamate + NH4(+) [RHEA:15889]

Pathway: CTP biosynthesis via de novo pathway (pyrimidine metabolism) in Gynuella sunshinyii YC6258.
